Gluconeogenesis in Spongiibacter nanhainus

Class: Carbohydrate biosynthesis. Proteins placed by automatic annotation (unreviewed entries).

Member: pyruvate, water dikinase (EC 2.7.9.2). Genes: ppsA (I6N98_09340, A0A7T4R3Y9)
  pyruvate + ATP + H2O = phosphoenolpyruvate + AMP + phosphate + 2 H(+) [RHEA:11364]
Member: glucose-6-phosphate isomerase (EC 5.3.1.9). Genes: pgi (I6N98_14185, A0A7T4QZ67)
  alpha-D-glucose 6-phosphate = beta-D-fructose 6-phosphate [RHEA:11816]
Member: triose-phosphate isomerase (EC 5.3.1.1). Genes: tpiA (I6N98_15395, A0A7T4QZJ3)
  D-glyceraldehyde 3-phosphate = dihydroxyacetone phosphate [RHEA:18585]
Member: phosphoenolpyruvate carboxykinase (ATP) (EC 4.1.1.49). Genes: pckA (I6N98_17775, A0A7T4R0P6), pckA (I6N98_03330, A0A7T4R1V5)
  oxaloacetate + ATP = phosphoenolpyruvate + ADP + CO2 [RHEA:18617]
